A KEGG organism pathway
Organism: Pseudotamlana carrageenivorans (Prokaryotes > Bacteria > Bacteroidota > Pseudotamlana)
Genes are placed on KEGG's reference pathway by orthology. The organism may not use every step.

Reaction sequence 1
1. Acetyl-[acyl-carrier protein] + Malonyl-[acyl-carrier protein] => Acetoacetyl-[acp]. Acetyl-[acyl-carrier protein] + Malonyl-[acyl-carrier protein] <=> Acetoacetyl-[acp] + CO2 + Acyl-carrier protein (R04355, EC 2.3.1.179, 2.3.1.41). Catalysed by 3-oxoacyl-[acyl-carrier-protein] synthase I: C1A40_07470, C1A40_11195; 3-oxoacyl-[acyl-carrier-protein] synthase II: fabF (C1A40_07650), C1A40_11210.
2. Acetoacetyl-[acp] <=> (3R)-3-Hydroxybutanoyl-[acyl-carrier protein]. (3R)-3-Hydroxybutanoyl-[acyl-carrier protein] + NADP+ <=> Acetoacetyl-[acp] + NADPH + H+ (R04533, EC 1.1.1.100). Catalysed by 3-oxoacyl-[acyl-carrier protein] reductase: C1A40_02565, C1A40_07475, fabG (C1A40_15645).
3. (3R)-3-Hydroxybutanoyl-[acyl-carrier protein] <=> But-2-enoyl-[acyl-carrier protein]. (3R)-3-Hydroxybutanoyl-[acyl-carrier protein] <=> But-2-enoyl-[acyl-carrier protein] + H2O (R04428, EC 4.2.1.59). Catalysed by 3-hydroxyacyl-[acyl-carrier-protein] dehydratase: C1A40_11235; UDP-3-O-[3-hydroxymyristoyl] N-acetylglucosamine deacetylase / 3-hydroxyacyl-[acyl-carrier-protein] dehydratase: C1A40_15670.
4. But-2-enoyl-[acyl-carrier protein] <=> Butyryl-[acp]. Butyryl-[acp] + NAD+ <=> But-2-enoyl-[acyl-carrier protein] + NADH + H+ (R04429, EC 1.3.1.9). Catalysed by enoyl-[acyl-carrier protein] reductase I: C1A40_17955; enoyl-[acyl-carrier protein] reductase II: C1A40_17475. Alternatively: Butyryl-[acp] + NADP+ <=> But-2-enoyl-[acyl-carrier protein] + NADPH + H+ (R04430, EC 1.3.1.10). Catalysed by enoyl-[acyl-carrier protein] reductase I: C1A40_17955.
5. Butyryl-[acp] + Malonyl-[acyl-carrier protein] => 3-Oxohexanoyl-[acp]. Butyryl-[acp] + Malonyl-[acyl-carrier protein] <=> 3-Oxohexanoyl-[acp] + CO2 + Acyl-carrier protein (R04952, EC 2.3.1.179, 2.3.1.41). Catalysed by 3-oxoacyl-[acyl-carrier-protein] synthase I: C1A40_07470, C1A40_11195; 3-oxoacyl-[acyl-carrier-protein] synthase II: fabF, C1A40_11210.
6. 3-Oxohexanoyl-[acp] <=> (3R)-3-Hydroxyhexanoyl-[acyl-carrier protein]. (3R)-3-Hydroxyhexanoyl-[acyl-carrier protein] + NADP+ <=> 3-Oxohexanoyl-[acp] + NADPH + H+ (R04953, EC 1.1.1.100). Catalysed by 3-oxoacyl-[acyl-carrier protein] reductase: C1A40_02565, C1A40_07475, fabG.
7. (3R)-3-Hydroxyhexanoyl-[acyl-carrier protein] <=> trans-Hex-2-enoyl-[acp]. (3R)-3-Hydroxyhexanoyl-[acyl-carrier protein] <=> trans-Hex-2-enoyl-[acp] + H2O (R04954, EC 4.2.1.59). Catalysed by 3-hydroxyacyl-[acyl-carrier-protein] dehydratase: C1A40_11235; UDP-3-O-[3-hydroxymyristoyl] N-acetylglucosamine deacetylase / 3-hydroxyacyl-[acyl-carrier-protein] dehydratase: C1A40_15670.
8. trans-Hex-2-enoyl-[acp] <=> Hexanoyl-[acp]. Hexanoyl-[acp] + NAD+ <=> trans-Hex-2-enoyl-[acp] + NADH + H+ (R04955, EC 1.3.1.9). Catalysed by enoyl-[acyl-carrier protein] reductase I: C1A40_17955; enoyl-[acyl-carrier protein] reductase II: C1A40_17475. Alternatively: Hexanoyl-[acp] + NADP+ <=> trans-Hex-2-enoyl-[acp] + NADPH + H+ (R04956, EC 1.3.1.10). Catalysed by enoyl-[acyl-carrier protein] reductase I: C1A40_17955.
9. Hexanoyl-[acp] + Malonyl-[acyl-carrier protein] => 3-Oxooctanoyl-[acp]. Hexanoyl-[acp] + Malonyl-[acyl-carrier protein] <=> 3-Oxooctanoyl-[acp] + CO2 + Acyl-carrier protein (R04957, EC 2.3.1.179, 2.3.1.41). Catalysed by 3-oxoacyl-[acyl-carrier-protein] synthase I: C1A40_07470, C1A40_11195; 3-oxoacyl-[acyl-carrier-protein] synthase II: fabF, C1A40_11210.
10. 3-Oxooctanoyl-[acp] <=> (3R)-3-Hydroxyoctanoyl-[acyl-carrier protein]. (3R)-3-Hydroxyoctanoyl-[acyl-carrier protein] + NADP+ <=> 3-Oxooctanoyl-[acp] + NADPH + H+ (R04536, EC 1.1.1.100). Catalysed by 3-oxoacyl-[acyl-carrier protein] reductase: C1A40_02565, C1A40_07475, fabG.
11. (3R)-3-Hydroxyoctanoyl-[acyl-carrier protein] <=> trans-Oct-2-enoyl-[acp]. (3R)-3-Hydroxyoctanoyl-[acyl-carrier protein] <=> trans-Oct-2-enoyl-[acp] + H2O (R04537, EC 4.2.1.59). Catalysed by 3-hydroxyacyl-[acyl-carrier-protein] dehydratase: C1A40_11235; UDP-3-O-[3-hydroxymyristoyl] N-acetylglucosamine deacetylase / 3-hydroxyacyl-[acyl-carrier-protein] dehydratase: C1A40_15670.
12. trans-Oct-2-enoyl-[acp] <=> Octanoyl-[acp]. Octanoyl-[acp] + NAD+ <=> trans-Oct-2-enoyl-[acp] + NADH + H+ (R04958, EC 1.3.1.9). Catalysed by enoyl-[acyl-carrier protein] reductase I: C1A40_17955; enoyl-[acyl-carrier protein] reductase II: C1A40_17475. Alternatively: Octanoyl-[acp] + NADP+ <=> trans-Oct-2-enoyl-[acp] + NADPH + H+ (R04959, EC 1.3.1.10). Catalysed by enoyl-[acyl-carrier protein] reductase I: C1A40_17955.
13. Octanoyl-[acp] + Malonyl-[acyl-carrier protein] => 3-Oxodecanoyl-[acp]. Octanoyl-[acp] + Malonyl-[acyl-carrier protein] <=> 3-Oxodecanoyl-[acp] + CO2 + Acyl-carrier protein (R04960, EC 2.3.1.179, 2.3.1.41). Catalysed by 3-oxoacyl-[acyl-carrier-protein] synthase I: C1A40_07470, C1A40_11195; 3-oxoacyl-[acyl-carrier-protein] synthase II: fabF, C1A40_11210.
14. 3-Oxodecanoyl-[acp] <=> (3R)-3-Hydroxydecanoyl-[acyl-carrier protein]. (3R)-3-Hydroxydecanoyl-[acyl-carrier protein] + NADP+ <=> 3-Oxodecanoyl-[acp] + NADPH (R04534, EC 1.1.1.100). Catalysed by 3-oxoacyl-[acyl-carrier protein] reductase: C1A40_02565, C1A40_07475, fabG.
15. (3R)-3-Hydroxydecanoyl-[acyl-carrier protein] <=> trans-Dec-2-enoyl-[acp]. (3R)-3-Hydroxydecanoyl-[acyl-carrier protein] <=> trans-Dec-2-enoyl-[acp] + H2O (R04535, EC 4.2.1.59). Catalysed by 3-hydroxyacyl-[acyl-carrier-protein] dehydratase: C1A40_11235; UDP-3-O-[3-hydroxymyristoyl] N-acetylglucosamine deacetylase / 3-hydroxyacyl-[acyl-carrier-protein] dehydratase: C1A40_15670.
16. trans-Dec-2-enoyl-[acp] <=> Decanoyl-[acp]. Decanoyl-[acp] + NAD+ <=> trans-Dec-2-enoyl-[acp] + NADH + H+ (R04961, EC 1.3.1.9). Catalysed by enoyl-[acyl-carrier protein] reductase I: C1A40_17955; enoyl-[acyl-carrier protein] reductase II: C1A40_17475. Alternatively: Decanoyl-[acp] + NADP+ <=> trans-Dec-2-enoyl-[acp] + NADPH + H+ (R04962, EC 1.3.1.10). Catalysed by enoyl-[acyl-carrier protein] reductase I: C1A40_17955.
17. Decanoyl-[acp] + Malonyl-[acyl-carrier protein] => 3-Oxododecanoyl-[acp]. Decanoyl-[acp] + Malonyl-[acyl-carrier protein] <=> 3-Oxododecanoyl-[acp] + CO2 + Acyl-carrier protein (R04963, EC 2.3.1.179, 2.3.1.41). Catalysed by 3-oxoacyl-[acyl-carrier-protein] synthase I: C1A40_07470, C1A40_11195; 3-oxoacyl-[acyl-carrier-protein] synthase II: fabF, C1A40_11210.
18. 3-Oxododecanoyl-[acp] <=> (3R)-3-Hydroxydodecanoyl-[acyl-carrier protein]. (3R)-3-Hydroxydodecanoyl-[acyl-carrier protein] + NADP+ <=> 3-Oxododecanoyl-[acp] + NADPH + H+ (R04964, EC 1.1.1.100). Catalysed by 3-oxoacyl-[acyl-carrier protein] reductase: C1A40_02565, C1A40_07475, fabG.
19. (3R)-3-Hydroxydodecanoyl-[acyl-carrier protein] <=> trans-Dodec-2-enoyl-[acp]. (3R)-3-Hydroxydodecanoyl-[acyl-carrier protein] <=> trans-Dodec-2-enoyl-[acp] + H2O (R04965, EC 4.2.1.59). Catalysed by 3-hydroxyacyl-[acyl-carrier-protein] dehydratase: C1A40_11235; UDP-3-O-[3-hydroxymyristoyl] N-acetylglucosamine deacetylase / 3-hydroxyacyl-[acyl-carrier-protein] dehydratase: C1A40_15670.
20. trans-Dodec-2-enoyl-[acp] <=> Dodecanoyl-[acyl-carrier protein]. Dodecanoyl-[acyl-carrier protein] + NAD+ <=> trans-Dodec-2-enoyl-[acp] + NADH + H+ (R04724, EC 1.3.1.9). Catalysed by enoyl-[acyl-carrier protein] reductase I: C1A40_17955; enoyl-[acyl-carrier protein] reductase II: C1A40_17475. Alternatively: Dodecanoyl-[acyl-carrier protein] + NADP+ <=> trans-Dodec-2-enoyl-[acp] + NADPH + H+ (R04725, EC 1.3.1.10). Catalysed by enoyl-[acyl-carrier protein] reductase I: C1A40_17955.
21. Dodecanoyl-[acyl-carrier protein] + Malonyl-[acyl-carrier protein] => 3-Oxotetradecanoyl-[acp]. Dodecanoyl-[acyl-carrier protein] + Malonyl-[acyl-carrier protein] <=> 3-Oxotetradecanoyl-[acp] + CO2 + Acyl-carrier protein (R04726, EC 2.3.1.179, 2.3.1.41). Catalysed by 3-oxoacyl-[acyl-carrier-protein] synthase I: C1A40_07470, C1A40_11195; 3-oxoacyl-[acyl-carrier-protein] synthase II: fabF, C1A40_11210.
22. 3-Oxotetradecanoyl-[acp] <=> (3R)-3-Hydroxytetradecanoyl-[acyl-carrier protein]. (3R)-3-Hydroxytetradecanoyl-[acyl-carrier protein] + NADP+ <=> 3-Oxotetradecanoyl-[acp] + NADPH + H+ (R04566, EC 1.1.1.100). Catalysed by 3-oxoacyl-[acyl-carrier protein] reductase: C1A40_02565, C1A40_07475, fabG.
23. (3R)-3-Hydroxytetradecanoyl-[acyl-carrier protein] <=> trans-Tetradec-2-enoyl-[acp]. (3R)-3-Hydroxytetradecanoyl-[acyl-carrier protein] <=> trans-Tetradec-2-enoyl-[acp] + H2O (R04568, EC 4.2.1.59). Catalysed by 3-hydroxyacyl-[acyl-carrier-protein] dehydratase: C1A40_11235; UDP-3-O-[3-hydroxymyristoyl] N-acetylglucosamine deacetylase / 3-hydroxyacyl-[acyl-carrier-protein] dehydratase: C1A40_15670.
24. trans-Tetradec-2-enoyl-[acp] <=> Tetradecanoyl-[acp]. Tetradecanoyl-[acp] + NAD+ <=> trans-Tetradec-2-enoyl-[acp] + NADH + H+ (R04966, EC 1.3.1.9). Catalysed by enoyl-[acyl-carrier protein] reductase I: C1A40_17955; enoyl-[acyl-carrier protein] reductase II: C1A40_17475. Alternatively: Tetradecanoyl-[acp] + NADP+ <=> trans-Tetradec-2-enoyl-[acp] + NADPH + H+ (R04967, EC 1.3.1.10). Catalysed by enoyl-[acyl-carrier protein] reductase I: C1A40_17955.
25. Tetradecanoyl-[acp] + Malonyl-[acyl-carrier protein] => 3-Oxohexadecanoyl-[acp]. Tetradecanoyl-[acp] + Malonyl-[acyl-carrier protein] <=> 3-Oxohexadecanoyl-[acp] + CO2 + Acyl-carrier protein (R04968, EC 2.3.1.179, 2.3.1.41). Catalysed by 3-oxoacyl-[acyl-carrier-protein] synthase I: C1A40_07470, C1A40_11195; 3-oxoacyl-[acyl-carrier-protein] synthase II: fabF, C1A40_11210.
26. 3-Oxohexadecanoyl-[acp] <=> (3R)-3-Hydroxypalmitoyl-[acyl-carrier protein]. (3R)-3-Hydroxypalmitoyl-[acyl-carrier protein] + NADP+ <=> 3-Oxohexadecanoyl-[acp] + NADPH + H+ (R04543, EC 1.1.1.100). Catalysed by 3-oxoacyl-[acyl-carrier protein] reductase: C1A40_02565, C1A40_07475, fabG.
27. (3R)-3-Hydroxypalmitoyl-[acyl-carrier protein] <=> trans-Hexadec-2-enoyl-[acp]. (3R)-3-Hydroxypalmitoyl-[acyl-carrier protein] <=> trans-Hexadec-2-enoyl-[acp] + H2O (R04544, EC 4.2.1.59). Catalysed by 3-hydroxyacyl-[acyl-carrier-protein] dehydratase: C1A40_11235; UDP-3-O-[3-hydroxymyristoyl] N-acetylglucosamine deacetylase / 3-hydroxyacyl-[acyl-carrier-protein] dehydratase: C1A40_15670.
28. trans-Hexadec-2-enoyl-[acp] <=> Hexadecanoyl-[acp]. Hexadecanoyl-[acp] + NAD+ <=> trans-Hexadec-2-enoyl-[acp] + NADH + H+ (R04969, EC 1.3.1.9). Catalysed by enoyl-[acyl-carrier protein] reductase I: C1A40_17955; enoyl-[acyl-carrier protein] reductase II: C1A40_17475. Alternatively: Hexadecanoyl-[acp] + NADP+ <=> trans-Hexadec-2-enoyl-[acp] + NADPH + H+ (R04970, EC 1.3.1.10). Catalysed by enoyl-[acyl-carrier protein] reductase I: C1A40_17955.

Reaction sequence 2 (genes listed for only part of it)
1. Acetyl-CoA <=> Malonyl-CoA. ATP + Acetyl-CoA + HCO3- <=> ADP + Orthophosphate + Malonyl-CoA (R00742, EC 6.4.1.2). Catalysed by acetyl-CoA carboxylase, biotin carboxylase subunit: accC (C1A40_06315); acetyl-CoA carboxylase carboxyl transferase subunit alpha: C1A40_17330; acetyl-CoA carboxylase carboxyl transferase subunit beta: C1A40_11295; acetyl-CoA carboxylase biotin carboxyl carrier protein: C1A40_06320.
2. Malonyl-CoA => Malonyl-[acyl-carrier protein]. Malonyl-CoA + Acyl-carrier protein <=> CoA + Malonyl-[acyl-carrier protein] (R01626, EC 2.3.1.39). Catalysed by [acyl-carrier-protein] S-malonyltransferase: fabD (C1A40_09420).
3. From the substrate of step 1: Acetyl-CoA => Acetyl-[acyl-carrier protein]. Reaction R01624. No gene is listed for this step.
4. Acetyl-[acyl-carrier protein] + Malonyl-[acyl-carrier protein] => Acetoacetyl-[acp]. Reaction R04355 (C1A40_07470, C1A40_11195, fabF, C1A40_11210), as in step 1 of reaction sequence 1.
- Alternative to steps 3-4: Acetyl-CoA + Malonyl-[acyl-carrier protein] => Acetoacetyl-[acp]. Acetyl-CoA + Malonyl-[acyl-carrier protein] <=> Acetoacetyl-[acp] + CoA + CO2 (R10707, EC 2.3.1.180). Catalysed by 3-oxoacyl-[acyl-carrier-protein] synthase III: C1A40_01720, C1A40_04010, C1A40_06325, C1A40_11155.

Further reactions
- Hexadecanoic acid => Palmitoyl-CoA. ATP + Hexadecanoic acid + CoA <=> AMP + Palmitoyl-CoA + Diphosphate (R01280, EC 6.2.1.3). Catalysed by long-chain-fatty-acid---CoA ligase: C1A40_01380.
- Acyl-[acyl-carrier protein] + Malonyl-[acyl-carrier protein] => 3-Oxoacyl-[acyl-carrier protein]. Acyl-[acyl-carrier protein] + Malonyl-[acyl-carrier protein] <=> 3-Oxoacyl-[acyl-carrier protein] + CO2 + Acyl-carrier protein (R02768, EC 2.3.1.179, 2.3.1.41). Catalysed by 3-oxoacyl-[acyl-carrier-protein] synthase I: C1A40_07470, C1A40_11195; 3-oxoacyl-[acyl-carrier-protein] synthase II: fabF, C1A40_11210.
- 3-Oxoacyl-[acyl-carrier protein] <=> (3R)-3-Hydroxyacyl-[acyl-carrier protein]. (3R)-3-Hydroxyacyl-[acyl-carrier protein] + NADP+ <=> 3-Oxoacyl-[acyl-carrier protein] + NADPH + H+ (R02767, EC 1.1.1.100). Catalysed by 3-oxoacyl-[acyl-carrier protein] reductase: C1A40_02565, C1A40_07475, fabG.
- (3R)-3-Hydroxyacyl-[acyl-carrier protein] <=> trans-2,3-Dehydroacyl-[acyl-carrier protein]. (3R)-3-Hydroxyacyl-[acyl-carrier protein] <=> trans-2,3-Dehydroacyl-[acyl-carrier protein] + H2O (R10208, EC 4.2.1.59). Catalysed by 3-hydroxyacyl-[acyl-carrier-protein] dehydratase: C1A40_11235; UDP-3-O-[3-hydroxymyristoyl] N-acetylglucosamine deacetylase / 3-hydroxyacyl-[acyl-carrier-protein] dehydratase: C1A40_15670.
- trans-2,3-Dehydroacyl-[acyl-carrier protein] <=> Acyl-[acyl-carrier protein]. Acyl-[acyl-carrier protein] + NAD+ <=> trans-2,3-Dehydroacyl-[acyl-carrier protein] + NADH + H+ (R01403, EC 1.3.1.9). Catalysed by enoyl-[acyl-carrier protein] reductase I: C1A40_17955; enoyl-[acyl-carrier protein] reductase II: C1A40_17475.
- trans-2,3-Dehydroacyl-[acyl-carrier protein] <=> Acyl-[acyl-carrier protein]. Acyl-[acyl-carrier protein] + NADP+ <=> trans-2,3-Dehydroacyl-[acyl-carrier protein] + NADPH + H+ (R01404, EC 1.3.1.10). Catalysed by enoyl-[acyl-carrier protein] reductase I: C1A40_17955.
- Hexadecanoyl-[acp] + Malonyl-[acyl-carrier protein] => 3-Oxostearoyl-[acp]. Hexadecanoyl-[acp] + Malonyl-[acyl-carrier protein] <=> 3-Oxostearoyl-[acp] + Acyl-carrier protein + CO2 (R07762, EC 2.3.1.179, 2.3.1.41). Catalysed by 3-oxoacyl-[acyl-carrier-protein] synthase I: C1A40_07470, C1A40_11195; 3-oxoacyl-[acyl-carrier-protein] synthase II: fabF, C1A40_11210.
- 3-Oxostearoyl-[acp] <=> (3R)-3-Hydroxyoctadecanoyl-[acyl-carrier protein]. 3-Oxostearoyl-[acp] + NADPH + H+ <=> (3R)-3-Hydroxyoctadecanoyl-[acyl-carrier protein] + NADP+ (R07763, EC 1.1.1.100). Catalysed by 3-oxoacyl-[acyl-carrier protein] reductase: C1A40_02565, C1A40_07475, fabG.
- (3R)-3-Hydroxyoctadecanoyl-[acyl-carrier protein] <=> (2E)-Octadecenoyl-[acp]. (3R)-3-Hydroxyoctadecanoyl-[acyl-carrier protein] <=> (2E)-Octadecenoyl-[acp] + H2O (R07764, EC 2.3.1.-, 4.2.1.-). Catalysed by 3-hydroxyacyl-[acyl-carrier-protein] dehydratase: C1A40_11235.
- (2E)-Octadecenoyl-[acp] <=> Octadecanoyl-[acyl-carrier protein]. (2E)-Octadecenoyl-[acp] + NADH + H+ <=> Octadecanoyl-[acyl-carrier protein] + NAD+ (R07765, EC 1.3.1.9). Catalysed by enoyl-[acyl-carrier protein] reductase I: C1A40_17955; enoyl-[acyl-carrier protein] reductase II: C1A40_17475.
- Octadecanoyl-[acyl-carrier protein] => Oleoyl-[acyl-carrier protein]. Octadecanoyl-[acyl-carrier protein] + 2 Reduced ferredoxin + Oxygen + 2 H+ <=> Oleoyl-[acyl-carrier protein] + 2 Oxidized ferredoxin + 2 H2O (R03370, EC 1.14.19.2). Catalysed by acyl-[acyl-carrier protein] desaturase: C1A40_05975.
- Hexadecanoyl-[acp] => Hexadecenoyl-[acyl-carrier protein]. Hexadecanoyl-[acp] + 2 Reduced ferredoxin + Oxygen + 2 H+ <=> Hexadecenoyl-[acyl-carrier protein] + 2 Oxidized ferredoxin + 2 H2O (R08161, EC 1.14.19.2). Catalysed by acyl-[acyl-carrier protein] desaturase: C1A40_05975.
- Long-chain fatty acid => Long-chain acyl-CoA. ATP + Long-chain fatty acid + CoA <=> AMP + Diphosphate + Long-chain acyl-CoA (R00390, EC 6.2.1.3). Catalysed by long-chain-fatty-acid---CoA ligase: C1A40_01380.

Other genes on the map
- C1A40_07465: acyl carrier protein [K02078]
- C1A40_07645: acyl carrier protein [K02078]
- C1A40_11205: acyl carrier protein [K02078]

The pathway described above: Fatty acid biosynthesis - Pseudotamlana carrageenivorans
KEGG pathway taj00061
Class: Metabolism > Lipid metabolism

Modules complete in this genome
- beta-Oxidation, acyl-CoA synthesis (M00086)
- Fatty acid biosynthesis, initiation (M00082)
- Fatty acid biosynthesis, elongation (M00083)
